# Mycolic acid biosynthesis - Flavobacterium crocinum
KEGG pathway fcr00074
Organism: Flavobacterium crocinum (Prokaryotes > Bacteria > Bacteroidota > Flavobacterium)
Derived from the reference map by orthology, which does not show that the pathway is active here.
Class: Metabolism > Lipid metabolism

Mycolic acids are alpha-alkyl, beta-hydroxy long-chain fatty acids, which are essential components of the cell walls of mycobacteria and related bacteria such as Nocardia and Rhodococcus. The structures of mycolic acids are composed of a meromycolic chain and an alpha-branch. Functional groups and carbon chain lengths vary depending on the genus, species and strain levels of bacteria. Corynebacteria also synthesize mycolic acids, called corynomycolic acids, which are shorter and less modified than mycobacterial mycolic acids. In mycobacteria, the biosynthetic pathway starts with de novo synthesis and elongation of fatty acids by FAS I and FAS II, respectively. FAS II products undergo further elongation, desaturation and modification to produce meromycolic acids, while carboxylation of very-long-chain acyl-CoA further elongated by FAS I yields carboxyacyl-CoA (alpha-branch). Mycolic beta-ketoester formed by condensation of the activated meromycolic chain and the carboxylated acyl chain, upon reduction, leads to the mature mycolate, TMM (trehalose monomycolate). Mycolyltransferase (Ag85) then catalyzes the transfer of a mycolate from TMM to the cell wall arabinogalactan and to other TMMs to form mAGP and TDM (trehalose dimycolate), respectively.

Reactions
* Malonyl-CoA + Acyl-carrier protein => Malonyl-[acyl-carrier protein]. Malonyl-CoA + Acyl-carrier protein <=> CoA + Malonyl-[acyl-carrier protein] (R01626, EC 2.3.1.39). Catalysed by [acyl-carrier-protein] S-malonyltransferase: fabD (HYN56_09120).

Other genes on the map
* HYN56_05560: acyl carrier protein [K02078]
* HYN56_05635: acyl carrier protein [K02078]
* HYN56_05835: acyl carrier protein [K02078]
* HYN56_04845: acyl-ACP desaturase [K03921; EC 1.14.19.2, 1.14.19.11, 1.14.19.26]
